LPS core biosynthesis in Marinibacterium profundimaris

Class: Bacterial outer membrane biogenesis. Proteins placed by automatic annotation (unreviewed entries).

Member: lipid IVA 3-deoxy-D-manno-octulosonic acid transferase (EC 2.4.99.12). Genes: ATO3_04660 (A0A225NX83)
  lipid IVA (E. coli) + CMP-3-deoxy-beta-D-manno-octulosonate = alpha-Kdo-(2->6)-lipid IVA (E. coli) + CMP + H(+) [RHEA:28066]
